# Glycerophospholipid metabolism - Sphingomonas rhizophila
KEGG pathway srhi00564
Organism: Sphingomonas rhizophila (Prokaryotes > Bacteria > Alphaproteobacteria > Sphingomonas)
The steps and any description are KEGG's general ones. This genome's genes are matched to them by orthology.
Class: Metabolism > Lipid metabolism

[Phosphatidylethanolamine (PE) biosynthesis, PA => PS => PE (module M00093, partly present)]
(1) Phosphatidate => CDP-diacylglycerol. CTP + Phosphatidate <=> Diphosphate + CDP-diacylglycerol (R01799, EC 2.7.7.41). Catalysed by phosphatidate cytidylyltransferase: H9L12_05130.
(2) CDP-diacylglycerol => Phosphatidylserine. Reaction R01800. No gene is listed for this step.
(3) Phosphatidylserine => Phosphatidylethanolamine. Phosphatidylserine <=> Phosphatidylethanolamine + CO2 (R02055, EC 4.1.1.65). Catalysed by phosphatidylserine decarboxylase: H9L12_05170.

[Further reactions]
1-Acyl-sn-glycerol 3-phosphate => Phosphatidate. Phosphatidate + CoA <=> 1-Acyl-sn-glycerol 3-phosphate + Acyl-CoA (R02241, EC 2.3.1.51). Catalysed by 1-acyl-sn-glycerol-3-phosphate acyltransferase: H9L12_11810.
CDP-diacylglycerol => Phosphatidylglycerophosphate. CDP-diacylglycerol + sn-Glycerol 3-phosphate <=> CMP + Phosphatidylglycerophosphate (R01801, EC 2.7.8.5). Catalysed by CDP-diacylglycerol---glycerol-3-phosphate 3-phosphatidyltransferase: pgsA (H9L12_07570).
Phosphatidylglycerol => Cardiolipin. 2 Phosphatidylglycerol <=> Cardiolipin + Glycerol (R07390, EC 2.7.8.-). Catalysed by cardiolipin synthase A/B: H9L12_10840.
